ABC transporters - Mucilaginibacter aureus
KEGG pathway maue02010
Organism: Mucilaginibacter aureus (Prokaryotes > Bacteria > Bacteroidota > Mucilaginibacter)
The steps and any description are KEGG's general ones. This genome's genes are matched to them by orthology.
Only part of this genome's gene assignments is listed here.
Class: Environmental Information Processing > Membrane transport

Interactions and regulation (reference wiring, genes placed by orthology)
  Key: -> activation, -| inhibition, => induced expression, =| repressed expression, --- binding, -+- dissociation, ..> indirect effect, -/- lost interaction, ... state change.
  Lipopolysaccharide is linked to lptB (relation type not given)

Genes
  lptB (ACFGVR_22490): lipopolysaccharide export system ATP-binding protein [K06861; EC 7.5.2.5]
